Pathway: Arginine and proline metabolism - Brachybacterium vulturis
KEGG pathway brz00330
Organism: Brachybacterium vulturis (Prokaryotes > Bacteria > Actinomycetota > Brachybacterium)
The steps and any description are KEGG's general ones. This genome's genes are matched to them by orthology.
Only part of this genome's gene assignments is listed here.
Class: Metabolism > Amino acid metabolism

[Proline biosynthesis, glutamate => proline (module M00015, complete in this genome)]
1. L-Glutamate => L-Glutamyl 5-phosphate. ATP + L-Glutamate <=> ADP + L-Glutamyl 5-phosphate (R00239, EC 2.7.2.11). Catalysed by glutamate 5-kinase: CFK38_09775.
2. L-Glutamyl 5-phosphate => L-Glutamate 5-semialdehyde. L-Glutamate 5-semialdehyde + Orthophosphate + NADP+ <=> L-Glutamyl 5-phosphate + NADPH + H+ (R03313, EC 1.2.1.41). Catalysed by glutamate-5-semialdehyde dehydrogenase: CFK38_09780.
3. L-Glutamate 5-semialdehyde <=> (S)-1-Pyrroline-5-carboxylate. L-Glutamate 5-semialdehyde <=> (S)-1-Pyrroline-5-carboxylate + H2O (R03314). Non-enzymatic.
4. (S)-1-Pyrroline-5-carboxylate <=> L-Proline. L-Proline + NADP+ <=> (S)-1-Pyrroline-5-carboxylate + NADPH + H+ (R01251, EC 1.5.1.2). Catalysed by pyrroline-5-carboxylate reductase: proC (CFK38_06580).

[Further reactions]
* N4-Acetylaminobutanal => 4-Acetamidobutanoate. N4-Acetylaminobutanal + NAD+ + H2O <=> 4-Acetamidobutanoate + NADH + H+ (R05050, EC 1.2.1.3). Catalysed by aldehyde dehydrogenase (NAD+): CFK38_01390.
* (S)-1-Pyrroline-5-carboxylate <=> L-Proline. L-Proline + NAD+ <=> (S)-1-Pyrroline-5-carboxylate + NADH + H+ (R01248, EC 1.5.1.2). Catalysed by pyrroline-5-carboxylate reductase: proC.
* L-Arginine => L-Ornithine. L-Arginine + H2O <=> L-Ornithine + Urea (R00551, EC 3.5.3.1). Catalysed by arginase: CFK38_01980.
* 4-Guanidinobutanamide => 4-Guanidinobutanoate. 4-Guanidinobutanamide + H2O <=> 4-Guanidinobutanoate + Ammonia (R03180, EC 3.5.1.4). Catalysed by amidase: CFK38_13270.
* 4-Aminobutyraldehyde => 4-Aminobutanoate. 4-Aminobutyraldehyde + NADP+ + H2O <=> 4-Aminobutanoate + NADPH + H+ (R01986, EC 1.2.1.3). Catalysed by aldehyde dehydrogenase (NAD+): CFK38_01390.
* 4-Aminobutyraldehyde => 4-Aminobutanoate. 4-Aminobutyraldehyde + NAD+ + H2O <=> 4-Aminobutanoate + NADH + H+ (R02549, EC 1.2.1.3). Catalysed by aldehyde dehydrogenase (NAD+): CFK38_01390.
* Creatine => Urea + Sarcosine. Creatine + H2O <=> Sarcosine + Urea (R01566, EC 3.5.3.3). Catalysed by creatinase: CFK38_06515.
* Creatinine <=> Creatine. Creatinine + H2O <=> Creatine (R01884, EC 3.5.2.10). Catalysed by creatinine amidohydrolase: CFK38_06510.
* Creatinine => N-Methylhydantoin. Creatinine + H2O <=> N-Methylhydantoin + Ammonia (R02922, EC 3.5.4.21). Catalysed by cytosine/creatinine deaminase: CFK38_13635.
* L-1-Pyrroline-3-hydroxy-5-carboxylate => Hydroxyproline. Hydroxyproline + NAD+ <=> L-1-Pyrroline-3-hydroxy-5-carboxylate + NADH + H+ (R03291, EC 1.5.1.2). Catalysed by pyrroline-5-carboxylate reductase: proC.
* L-1-Pyrroline-3-hydroxy-5-carboxylate => Hydroxyproline. Hydroxyproline + NADP+ <=> L-1-Pyrroline-3-hydroxy-5-carboxylate + NADPH + H+ (R03293, EC 1.5.1.2). Catalysed by pyrroline-5-carboxylate reductase: proC.
* L-erythro-4-Hydroxyglutamate => (4R)-4-Hydroxy-2-oxoglutarate. L-erythro-4-Hydroxyglutamate + 2-Oxoglutarate <=> (4R)-4-Hydroxy-2-oxoglutarate + L-Glutamate (R05052, EC 2.6.1.1). Catalysed by aspartate aminotransferase: CFK38_06765.
* L-Ornithine <=> L-Proline. L-Ornithine <=> L-Proline + Ammonia (R00671, EC 4.3.1.12). Catalysed by ornithine cyclodeaminase: CFK38_16100, CFK38_16135.
* Peptide => L-Proline. Peptide + H2O <=> L-Proline + Peptide (R00135, EC 3.4.11.5). Catalysed by proline iminopeptidase: CFK38_13640.

[Modules complete in this genome]
* Proline biosynthesis, glutamate => proline (M00015)
